Organism: Setaria viridis
Source: MapMan bin assignment (PLAZA 5.0)

Subgroup 1 (1):
- LOC117838476 (phosphatidylinositol 4-kinase alpha 1)

Subgroup 2 (1):
LOC117866455

Subgroup 3 (9):
- LOC117848173 (phosphatidylinositol 4-kinase gamma 7)
- LOC117843928 (phosphatidylinositol 4-kinase gamma 7)
- Sevir.6G184550
- LOC117866528 (phosphatidylinositol 4-kinase gamma 4)
- LOC117847148 (phosphatidylinositol 4-kinase gamma 4)
- LOC117851670 (phosphatidylinositol 4-kinase gamma 4)
- LOC117852873 (phosphatidylinositol 4-kinase gamma 5)
- LOC117854593 (phosphatidylinositol 4-kinase gamma 1)
- LOC117861357 (phosphatidylinositol 4-kinase gamma 5)

MapMan bin: Multi-process regulation > phosphatidylinositol and inositol phosphate system > biosynthesis > phosphatidylinositol kinase activities > phosphatidylinositol 4-kinase activities
Identifier: 27.5.1.4.2
Parent bin: Multi-process regulation > phosphatidylinositol and inositol phosphate system > biosynthesis > phosphatidylinositol kinase activities
Child terms with annotated genes: Multi-process regulation > phosphatidylinositol and inositol phosphate system > biosynthesis > phosphatidylinositol kinase activities > phosphatidylinositol 4-kinase activities > phosphatidylinositol 4-kinase (PI4K-alpha) (1); Multi-process regulation > phosphatidylinositol and inositol phosphate system > biosynthesis > phosphatidylinositol kinase activities > phosphatidylinositol 4-kinase activities > phosphatidylinositol 4-kinase (PI4K-beta) (1); Multi-process regulation > phosphatidylinositol and inositol phosphate system > biosynthesis > phosphatidylinositol kinase activities > phosphatidylinositol 4-kinase activities > phosphatidylinositol 4-kinase (PI4K-gamma) (9)
